Pyruvate fermentation to lactate in Dermacoccus nishinomiyaensis

Class: Fermentation. Proteins placed by automatic annotation (unreviewed entries).

Sub-pathway: (S)-lactate from pyruvate
Step 1 of 1: L-lactate dehydrogenase (EC 1.1.1.27). Genes: ldh (HX89_04265, A0A075JEV3)
  (S)-lactate + NAD(+) = pyruvate + NADH + H(+) [RHEA:23444]
